Organism: Maribacter algarum (ex Zhang et al. 2020). Proteins placed by automatic annotation (unreviewed entries).

Sub-pathway: UMP from uridine
Step 1 of 1: uridine/cytidine kinase (EC 2.7.1.48). Genes: FEE95_18270 (A0A5S3Q9W4)
  cytidine + ATP = CMP + ADP + H(+) [RHEA:24674]
  uridine + ATP = UMP + ADP + H(+) [RHEA:16825]

Pathway: UMP biosynthesis via salvage pathway (pyrimidine metabolism) in Maribacter algarum (ex Zhang et al. 2020).
